EMBL GEMs Fluviicola taffensis DSM 16823, a genome-scale metabolic model of Fluviicola taffensis DSM 16823: subsystems with one or two reactions
The model file names no subsystems; reactions are grouped by the subsystem or pathway that their identifiers have in BiGG, VMH, KEGG or MetaCyc, so a group may be only a fragment of its pathway.

- 2-Oxoglutarate + H+ + Isochorismate -> 2-Succinyl-6-hydroxy-2,4-cyclohexadiene-1-carboxylate + CO2 + Pyruvate in the cytosol. 2 succinyl 6 hydroxy 2 4 cyclohexadiene 1 carboxylate synthase (EC 2.2.1.9, 2.5.1.64, 4.1.1.71), encoded by WP_013685059.1.
Subsystem: Ubiquinone and other terpenoid-quinone biosynthesis

- CoA + 3-Oxoadipyl-CoA -> Acetyl-CoA + Succinyl-CoA in the cytosol. 3-oxoadipyl-CoA thiolase (EC 2.3.1.174), encoded by WP_013687660.1.
Subsystem: Benzoate degradation

- ATP + CoA + Propionate (n-C3:0) -> AMP + Propanoyl-CoA + Diphosphate in the cytosol. Acetyl-CoA synthase (propionate) (EC 6.2.1.17), encoded by WP_013685462.1.
- ATP + Bicarbonate + Propanoyl-CoA -> ADP + H+ + (S)-Methylmalonyl-CoA + Phosphate in the cytosol. Propionyl-CoA carboxylase (EC 6.4.1.3), encoded by WP_013686224.1 or (WP_013686224.1 and WP_052301365.1).
Subsystem: Propanoate metabolism

- ATP + Deoxycytidine -> ADP + DCMP + H+ in the cytosol. Deoxycytidine kinase (EC 2.7.1.145, 2.7.1.213, 2.7.1.74), encoded by WP_013685812.1.
- ATP + N2-Formyl-N1-(5-phospho-D-ribosyl)glycinamide + L-Glutamine + H2O -> ADP + 2-(Formamido)-N1-(5-phospho-D-ribosyl)acetamidine + L-Glutamate + 2 H+ + Phosphate in the cytosol. Phosphoribosylformylglycinamidine synthase (EC 6.3.5.3), encoded by WP_013685444.1 and WP_013686596.1 and WP_013687217.1.
Subsystem: Nucleotides and nucleic acids

- AMP + Inorganic triphosphate <-> ADP + Diphosphate in the cytosol. Adenylate kinase (Inorganic triphosphate) (EC 2.7.4.3), encoded by WP_013686784.1 or WP_013688694.1.
- ATP + Ammonium + UTP -> ADP + CTP + 2 H+ + Phosphate in the cytosol. CTP synthase  NH3 (EC 6.3.4.2), encoded by WP_013688246.1.
Subsystem: Nucleotide Metabolism

- 5-amino-1-(5-phospho-D-ribosyl)imidazole + CO2 <-> 5-amino-1-(5-phospho-D-ribosyl)imidazole-4-carboxylate + H+ in the cytosol. Phosphoribosylaminoimidazole carboxylase (EC 4.1.1.21), encoded by WP_013686792.1 and WP_043023761.1.
Subsystem: IMP Biosynthesis

- Formaldehyde + H2O + NAD+ -> Formate + 2 H+ + NADH in the cytosol. Aldehyde dehydrogenase  formaldehyde  NAD (EC 1.2.1.46), encoded by WP_013686683.1.
Subsystem: Redox Metabolism

- H2O + NAD+ + Indole 3 acetaldehyde -> 2 H+ + NADH + Indole 3 acetate in the cytosol. Aldehyde dehydrogenase (indole-3-acetaldehyde, NAD) (EC 1.2.1.3), encoded by WP_013687830.1.
Subsystem: Tryptophan metabolism

- Allantoin [extracellular space] + H+ [extracellular space] <-> Allantoin [cytosol] + H+ [cytosol]. Allantoin transport in via proton symport, no gene assigned.
- ATP + Deoxyadenosine -> ADP + DAMP + H+ in the cytosol. Deoxyadenosine kinase (EC 2.7.1.76), encoded by WP_013685812.1.
Subsystem: Purine metabolism

- H2O + Cellobiose -> 2 D-Glucose in the cytosol. Beta-glucosidase (EC 3.2.1.74), encoded by WP_013685565.1.
Subsystem: Starch and sucrose metabolism

- 2 H2O + Cellulose (n=6 repeating units) -> 3 Cellobiose in the cytosol. Celluase, no gene assigned.
Subsystem: Cellulose Metabolism

- D-Alanine + H2O + O2 -> Hydrogen peroxide + Ammonium + Pyruvate in the cytosol. D amino acid oxidase (EC 1.4.3.3), encoded by WP_013686562.1.
Subsystem: Other Amino Acid Metabolism

- H+ + NADPH + O2 + Stearoyl-CoA (n-C18:0CoA) -> 2 H2O + NADP+ + Octadecenoyl-CoA (n-C18:1CoA) in the cytosol. Stearoyl CoA desaturase  n C180CoA   n C181CoA (EC 1.14.19.1), no gene assigned.
- ATP + 9 CoA + 8 FAD + 8 H2O + 8 NAD+ + Octadecanoate (n-C18:0) -> 9 Acetyl-CoA + AMP + 8 FADH2 + 8 H+ + 8 NADH + Diphosphate in the cytosol. Fatty acid oxidation (octadecanoate), no gene assigned.
Subsystem: Fatty Acid Metabolism

- Dihydroneopterin -> Glycolaldehyde + 2 Amino 4 hydroxy 6 hydroxymethyl 7 8 dihydropteridine in the cytosol. Dihydroneopterin aldolase, no gene assigned.
Subsystem: Folate biosynthesis

- (S)-Dihydroorotate + Menaquinone 6 <-> Orotate + Menaquinol 6 in the cytosol. DHORD3 (EC 1.3.3.1), encoded by WP_043023905.1.
Subsystem: UTP/CTP de novo Synthesis

- CoA + 2 H2O + 1,2-Dihydroxy-1,2-dihydrophenylacetyl-CoA -> (3S)-3-Hydroxyadipyl-CoA + Acetyl-CoA + H+ + H2 in the cytosol. 1,2-Dihydroxy-1,2-dihydrophenylacetyl-CoA Hydratase/Isomerase/Ketothiolase complex, encoded by WP_013685874.1 and WP_013687244.1 and WP_013687660.1.
Subsystem: Phenylacetyl-CoA pathway

- GTP + 3 H2O -> Formate + 2 H+ + Diphosphate + 2 5 Diamino 6 hydroxy 4 5 phosphoribosylamino pyrimidine in the cytosol. GTP cyclohydrolase II, encoded by WP_013688199.1.
- H+ + H2O + 2 5 Diamino 6 hydroxy 4 5 phosphoribosylamino pyrimidine -> 5-Amino-6-(5'-phosphoribosylamino)uracil + Ammonium in the cytosol. Diaminohydroxyphosphoribosylaminopyrimidine deaminase, encoded by WP_013688057.1.
Subsystem: Riboflavin metabolism

- H+ + NADH + 6,7-Dihydrobiopterin -> NAD+ + Tetrahydrobiopterin in the cytosol. 6,7-dihydropteridine reductase (EC 1.5.1.34), encoded by WP_013687977.1.
Subsystem: Tetrahydrobiopterin

- O2 + Flavin mononucleotide reduced + Hexanesulfonate -> FMN + H+ + H2O + Sulfite + Hexanal in the cytosol. FMN dependent monooxygenase  hexanesulfonate, no gene assigned.
- O2 + Taurine + Flavin mononucleotide reduced -> FMN + H+ + H2O + Sulfite + Aminoacetaldehyde in the cytosol. FMN dependent monooxygenase  taurine, no gene assigned.
Subsystem: Phosphate and sulfur

- FAD [cytosol] + D-Gluconate [periplasm] <-> FADH2 [cytosol] + 2-Dehydro-D-gluconate [periplasm]. GADktpp (EC 1.1.99.3), no gene assigned.
Subsystem: Glycolysis

- Glycine + H+ + Lipoylprotein -> CO2 + S Aminomethyldihydrolipoylprotein in the cytosol. Glycine-cleavage complex (EC 1.4.4.2), encoded by WP_013686384.1.
Subsystem: Glycine, serine and threonine metabolism

- 5,6,7,8-Tetrahydrofolate + S Aminomethyldihydrolipoylprotein -> 5,10-Methylenetetrahydrofolate + Ammonium + Dihydrolipolprotein in the cytosol. Glycine cleavage complex (EC 2.1.2.10), encoded by WP_013688674.1 or (WP_013686690.1 and WP_013688674.1).
Subsystem: One carbon pool by folate

- 3 H2O + Beta-1,3/1,4-glucan (Barley, n=4, Glc beta1->3,4 Glc) -> 4 D-Glucose in the cytosol. Glucan hydrolysis by beta-1,4- and beta-1,3 glucosidase, encoded by WP_013685565.1 or WP_083800548.1.
- 5 H2O + Beta-1,3/1,4-glucan (Barley, n=6, Glc beta1->3,4 Glc) -> 6 D-Glucose in the cytosol. Glucan hydrolysis by beta-1,4- and beta-1,3 glucosidase, encoded by WP_013685565.1 or WP_083800548.1.
Subsystem: Glucan Metabolism

- D-Glyceraldehyde + H2O + NAD+ -> (R)-Glycerate + 2 H+ + NADH in the cytosol. D-Glyceraldehyde dehydrogenase (EC 1.2.1.3), encoded by WP_013686683.1 or WP_013687830.1.
Subsystem: Glycerolipid metabolism

- 2 Reduced glutathione + Hydrogen peroxide -> Oxidized glutathione + 2 H2O in the cytosol. Glutathione peridoxase (EC 1.11.1.9), encoded by WP_013687262.1 or WP_013687602.1.
Subsystem: Glutathione metabolism

- CO2 + H2O <-> H+ + Bicarbonate in the cytosol. HCO3 equilibration reaction (EC 4.2.1.1), encoded by WP_013685908.1 or WP_013685909.1 (can also be spontaneous).
Subsystem: Butanoate metabolism

- D-Lactate + Menaquinone 6 -> Pyruvate + Menaquinol 6 in the cytosol. LDH D1, no gene assigned.
Subsystem: Respiratory chain

- H2O + Laminaribiose -> 2 D-Glucose in the cytosol. Laminaribiase, encoded by WP_013685565.1.
- 14 H2O + Laminarin (n=30 repeat units, beta -1,3 glc) -> 15 Laminaribiose in the extracellular space. Laminarinase (extracellular), encoded by WP_083800548.1.
Subsystem: Laminarine Metabolism

- GTP + H+ + D-Mannose 1-phosphate -> GDP-D-mannose + Diphosphate in the cytosol. Mannose 1 phosphate guanylyltransferase (EC 2.7.7.13), encoded by WP_013686937.1.
Subsystem: Fructose and mannose metabolism

- CoA + NAD+ + Propanal <-> H+ + NADH + Propanoyl-CoA in the cytosol. Methylmalonate-semialdehyde dehydrogenase (propanol) (EC 1.2.1.87), no gene assigned.
Subsystem: 1 2 Propanediol Catabolism

- H+ + Ammonia <-> Ammonium in the cytosol. Ammomnium proton dissociation, spontaneous (no gene).
Subsystem: Other

- ATP + H2O -> ADP + H+ + Phosphate in the cytosol. Nucleoside-triphosphatase (ATP) (EC 3.6.4.9), encoded by WP_013684988.1 or WP_013687071.1 or WP_013687414.1.
- ATP + H2O -> ADP + H+ + Phosphate in the cytosol. ATP maintenance requirement (EC 3.6.1.15, 3.6.1.3, 3.6.1.5), spontaneous (no gene).
Subsystem: Biomass and maintenance functions

- Nitrate + Reduced thioredoxin -> H2O + Nitrite + Oxidized thioredoxin in the cytosol. NTRARz, encoded by WP_013684862.1.
Subsystem: Nitrite metabolism

- H+ + Pyruvate + Lipoamide -> CO2 + S-Acetyldihydrolipoamide in the cytosol. Pyruvate dehydrogenase (lipoamide) (EC 1.2.4.1), encoded by WP_013687499.1.
- CoA + S-Acetyldihydrolipoamide <-> Acetyl-CoA + Dihydrolipoamide in the cytosol. Pyruvate dehydrogenase (dihydrolipoamide) reversible (EC 2.3.1.12), no gene assigned.
Subsystem: Gluconeogenesis

- H2 + O2 + Phenylacetyl-CoA -> 1,2-Dihydroxy-1,2-dihydrophenylacetyl-CoA in the cytosol. Phenylacetyl-CoA oxygenase/reductase, encoded by (WP_013687149.1 and WP_013687157.1 and WP_013687158.1 and WP_013687159.1 and WP_013687160.1) or (WP_013687150.1 and WP_013687157.1 and WP_013687158.1 and WP_013687159.1 and WP_013687160.1).
Subsystem: Phenylalanine metabolism

- O2 + L-Phenylalanine + Tetrahydrobiopterin -> H2O + L-Tyrosine + 6,7-Dihydrobiopterin in the cytosol. L-Phenylalanine,tetrahydrobiopterin:oxygen oxidoreductase (4-hydroxylating) Phenylalanine, tyrosine and tryptophan biosynthesis EC:1.14.16.1, no gene assigned.
Subsystem: Homogentisate Pathway

- ATP + Diphosphate -> ADP + Inorganic triphosphate in the cytosol. Polyphosphate kinase, encoded by WP_052301358.1.
- ATP + Phosphate -> ADP + Diphosphate in the cytosol. Polyphosphate kinase, encoded by WP_052301358.1.
Subsystem: Respiration

- H+ [extracellular space] + Ribitol [extracellular space] -> H+ [cytosol] + Ribitol [cytosol]. Ribitol transport in via proton symporter, no gene assigned.
- NAD+ + Ribitol <-> H+ + NADH + D-Ribulose in the cytosol. Ribitol dehydrogenase (EC 1.1.1.56), encoded by WP_043023798.1.
Subsystem: Pentose and glucuronate interconversions

- Fe2+ + Sirohydrochlorin 2 -> 2 H+ + Siroheme in the cytosol. SHCHF2, encoded by WP_013688647.1.
Subsystem: Cofactor Metabolism

- Pyruvate + L-Serine <-> L-Alanine + Hydroxypyruvate in the cytosol. Serine-pyruvate aminotransferase (EC 2.6.1.51), no gene assigned.
Subsystem: Alanine, aspartate and glutamate metabolism

- DTDP-L-rhamnose + NADP+ <-> DTDP-4-dehydro-6-deoxy-L-mannose + H+ + NADPH in the cytosol. DTDP-4-dehydrorhamnose reductase (EC 1.1.1.133), encoded by WP_013686902.1.
Subsystem: Lipopolysaccharide biosynthesis

- Hydrogen peroxide + Reduced thioredoxin -> 2 H2O + Oxidized thioredoxin in the cytosol. Hydrogen peroxide reductase (thioredoxin) (EC 1.11.1.16), encoded by WP_013685054.1 and WP_013686420.1.
Subsystem: Cofactor and Prosthetic Group Metabolism

- H2O + UDP-N-acetyl-D-glucosamine -> N-Acetyl-D-mannosamine + H+ + UDP in the cytosol. UDP-N-acetyl-D-glucosamine 2-epimerase (Hydrolysis) (EC 5.1.3.7), encoded by WP_013685502.1 or WP_043024258.1.
Subsystem: Aminosugar metabolism

- H+ + NADH + O2 + Toluene -> H2O + NAD+ + Benzyl alcohol in the cytosol. Toluene monooxygenase  pWW0 (EC 1.14.13, 1.14.13.), no gene assigned.
Subsystem: Aromatic Compounds Degradation, Toluene Pathway